Organism: Beta vulgaris
Source: MapMan bin assignment (PLAZA 5.0)

Genes assigned to this bin (1):
- EL10Ac1g00514

MapMan bin: Multi-process regulation > Programmed Cell Death (PCD) system > BON-interacting PCD co-suppressor (BAP)
Identifier: 27.2.6
Parent bin: Multi-process regulation > Programmed Cell Death (PCD) system
